Carbohydrate-active enzymes of one genome, by CAZy family (locus or protein name [GenBank protein]).
Glycoside Hydrolases (GH) in 125 proteins; GlycosylTransferases (GT) in 66 proteins; Polysaccharide Lyases (PL) in 6 proteins; Carbohydrate Esterases (CE) in 9 proteins; Auxiliary Activitys (AA) in 2 proteins; Carbohydrate-Binding Modules (CBM) in 30 proteins

GH1
  VSH64_29950 [WSE27078.1]
  VSH64_37535 [WSE28493.1]
  VSH64_31840 [WSE27435.1]
  VSH64_30035 [WSE27094.1]
GH2
  VSH64_12270 [WSE32881.1]
  VSH64_04020 [WSE31278.1]
  VSH64_46415 [WSE30150.1]
  VSH64_05000 [WSE31466.1]
  VSH64_10865 [WSE32607.1]
  VSH64_27195 [WSE26566.1]
  VSH64_44205 [WSE29722.1]
  VSH64_14735 [WSE33356.1]
GH3
  VSH64_11905 [WSE32808.1]
  VSH64_29975 [WSE35257.1]
  VSH64_16910 [WSE33768.1]
  VSH64_28550 [WSE26825.1]
  VSH64_44115 [WSE29706.1]
  VSH64_14530 [WSE33316.1]
  VSH64_18455 [WSE34054.1]
  VSH64_33745 [WSE27784.1]
GH4
  VSH64_43325 [WSE29561.1]
GH13
  VSH64_17070 (TreS) [WSE33796.1]
  VSH64_17100 (TreY) [WSE33802.1]
  VSH64_23755 [WSE35047.1]
  VSH64_24075 [WSE25962.1]
  VSH64_17075 [WSE33797.1]
GH15
  VSH64_12235 [WSE32874.1]
  VSH64_33230 (OtsB) [WSE27690.1]
  VSH64_14935 [WSE33395.1]
GH16+CBM13
  VSH64_31880 [WSE27443.1]
GH18
  VSH64_44695 [WSE29816.1]
  VSH64_46235 [WSE30114.1]
  VSH64_42755 [WSE29454.1]
  VSH64_03765 [WSE31229.1]
  VSH64_16985 [WSE35160.1]
  VSH64_35500 [WSE28114.1]
  VSH64_01450 [WSE30806.1]
GH18+CBM13
  VSH64_30040 [WSE27095.1]
GH18+CBM5
  VSH64_24690 [WSE26078.1]
GH18+CBM5+CBM5
  VSH64_17605 [WSE33897.1]
GH19
  VSH64_41745 [WSE29266.1]
GH20
  VSH64_31140 [WSE27303.1]
  VSH64_17845 [WSE33941.1]
GH25
  VSH64_35120 [WSE28041.1]
  VSH64_31050 [WSE27286.1]
  VSH64_35115 [WSE35309.1]
  VSH64_07100 [WSE31874.1]
GH27
  VSH64_35290 [WSE28074.1]
  VSH64_47210 [WSE30300.1]
GH27+CBM35
  VSH64_44220 [WSE29724.1]
GH27+CBM51
  VSH64_28705 [WSE26854.1]
GH29+CBMnc
  VSH64_06845 [WSE31823.1]
GH30
  VSH64_14755 [WSE33359.1]
GH30+CBM13
  VSH64_07675 [WSE31986.1]
  VSH64_31890 [WSE27445.1]
GH33
  VSH64_23875 [WSE25928.1]
  VSH64_04845 [WSE31435.1]
  VSH64_06195 [WSE31698.1]
  VSH64_34780 [WSE27982.1]
GH35
  VSH64_06855 [WSE31825.1]
GH36
  VSH64_47185 [WSE30295.1]
  VSH64_44250 [WSE29730.1]
  VSH64_35310 [WSE28078.1]
GH38
  VSH64_12265 [WSE32880.1]
GH42
  VSH64_04850 [WSE31436.1]
GH46
  VSH64_24340 [WSE26013.1]
GH55
  VSH64_16810 [WSE33748.1]
GH57
  VSH64_46425 [WSE35421.1]
GH64
  VSH64_05970 [WSE31655.1]
GH65
  VSH64_19970 [WSE34343.1]
GH75
  VSH64_40360 [WSE29010.1]
GH75+CBM13
  VSH64_31885 [WSE27444.1]
GH76
  VSH64_35785 [WSE28166.1]
GH77
  VSH64_17110 (MalQ) [WSE33804.1]
GH78
  VSH64_27290 [WSE26584.1]
  VSH64_18460 [WSE34055.1]
  VSH64_18425 [WSE34049.1]
  VSH64_18440 (fragment) [WSE34051.1]
  VSH64_18445 (fragment) [WSE34052.1]
GH84
  VSH64_06850 [WSE31824.1]
GH87+CBM32
  VSH64_24015 [WSE25950.1]
  VSH64_24010 [WSE35216.1]
GH88
  VSH64_45845 [WSE30040.1]
GH92
  VSH64_23320 [WSE34970.1]
  VSH64_07885 [WSE32028.1]
  VSH64_46145 [WSE30096.1]
  VSH64_46140 [WSE35420.1]
GH92+CBM32
  VSH64_12675 [WSE32959.1]
GH93
  VSH64_40505 [WSE29038.1]
GH95
  VSH64_44235 [WSE29727.1]
  VSH64_12360 [WSE32899.1]
  VSH64_07490 [WSE31952.1]
GH105
  VSH64_45760 [WSE30024.1]
GH106
  VSH64_27285 [WSE26583.1]
  VSH64_18465 [WSE34056.1]
GH141
  VSH64_07525 [WSE31959.1]
GH146
  VSH64_27275 [WSE26581.1]
GH171
  VSH64_33750 [WSE27785.1]
GH176
  VSH64_27115 [WSE26550.1]
GH184
  VSH64_43450 [WSE29585.1]
  VSH64_17175 [WSE33817.1]
GHnc
  VSH64_16125 [WSE33615.1]
  VSH64_30720 [WSE27227.1]
  VSH64_01540 [WSE35065.1]
  VSH64_27430 [WSE26612.1]
  VSH64_30680 [WSE35259.1]
  VSH64_12995 [WSE33021.1]
  VSH64_27280 [WSE26582.1]
  VSH64_35425 [WSE28100.1]
  VSH64_27740 [WSE26671.1]
  VSH64_31020 [WSE35265.1]
  VSH64_18450 [WSE34053.1]
GHnc+CBM50
  VSH64_19290 [WSE34219.1]
  VSH64_32460 [WSE27544.1]
GT1
  VSH64_45725 [WSE30018.1]
  VSH64_26570 [WSE26444.1]
  VSH64_16820 [WSE33750.1]
  VSH64_39620 [WSE28876.1]
  VSH64_42120 [WSE29335.1]
  VSH64_12450 [WSE32917.1]
  VSH64_26395 [WSE26411.1]
GT2
  VSH64_42625 [WSE29431.1]
  VSH64_38285 [WSE28633.1]
  VSH64_10220 (MftF) [WSE32479.1]
  VSH64_42645 [WSE29434.1]
  VSH64_29445 [WSE26988.1]
  VSH64_28280 [WSE26776.1]
  VSH64_40450 [WSE29028.1]
  VSH64_06840 [WSE31822.1]
  VSH64_34225 [WSE27877.1]
  VSH64_41310 [WSE35379.1]
  VSH64_34240 [WSE27880.1]
  VSH64_13020 [WSE33026.1]
  VSH64_44690 [WSE29815.1]
  VSH64_23270 [WSE34960.1]
  VSH64_21715 [WSE34663.1]
  VSH64_17225 [WSE33827.1]
  VSH64_00125 [WSE30557.1]
  VSH64_38340 [WSE28644.1]
  VSH64_31355 [WSE27344.1]
GT2+GTnc
  VSH64_42620 [WSE29430.1]
GT4
  VSH64_42615 [WSE29429.1]
  VSH64_38110 [WSE28601.1]
  VSH64_16245 [WSE33638.1]
  VSH64_40370 [WSE29012.1]
  VSH64_42635 [WSE35397.1]
  VSH64_39885 (MshA) [WSE28925.1]
  VSH64_04465 [WSE31363.1]
  VSH64_15515 [WSE35154.1]
  VSH64_40220 [WSE28987.1]
  VSH64_42630 [WSE29432.1]
  VSH64_46410 [WSE30149.1]
  VSH64_00255 [WSE30582.1]
  VSH64_04805 (GlgA) [WSE31428.1]
  VSH64_12610 [WSE32948.1]
  VSH64_40410 [WSE29020.1]
  VSH64_40215 [WSE28986.1]
GT20
  VSH64_33225 [WSE27689.1]
GT28
  VSH64_16235 [WSE33636.1]
  VSH64_20145 (MurG) [WSE34373.1]
  VSH64_06105 (fragment) [WSE35110.1]
GT35
  VSH64_46190 (GlgP) [WSE30105.1]
GT39
  VSH64_31095 [WSE27294.1]
GT51
  VSH64_36545 [WSE28307.1]
  VSH64_36540 [WSE28306.1]
  VSH64_04670 [WSE35102.1]
  VSH64_47060 [WSE35424.1]
  VSH64_33965 [WSE27827.1]
GT53
  VSH64_24640 [WSE26070.1]
GT81
  VSH64_42785 [WSE29460.1]
GT87
  VSH64_21525 (fragment) [WSE34628.1]
  VSH64_42485 [WSE29404.1]
  VSH64_42480 [WSE29403.1]
  VSH64_39305 (fragment) [WSE28822.1]
GT89
  VSH64_36495 [WSE28297.1]
GT119
  VSH64_20150 (FtsW) [WSE34374.1]
GTnc
  VSH64_38395 [WSE28654.1]
GTnc+GT4
  VSH64_37715 [WSE28527.1]
PL7
  VSH64_28440 [WSE26805.1]
  VSH64_06480 [WSE31752.1]
PL8
  VSH64_17275 [WSE33836.1]
PL12
  VSH64_40395 [WSE29017.1]
PL38
  VSH64_16870 [WSE33760.1]
  VSH64_17600 [WSE33896.1]
CE1
  VSH64_26690 [WSE26467.1]
CE4
  VSH64_09620 [WSE32360.1]
  VSH64_06035 [WSE31667.1]
CE7
  VSH64_44240 [WSE29728.1]
CE9
  VSH64_35685 (NagA) [WSE28149.1]
CE14
  VSH64_37825 (McA) [WSE28547.1]
  VSH64_24465 [WSE26035.1]
  VSH64_29470 (MshB) [WSE26990.1]
  VSH64_29780 (McA) [WSE27047.1]
AA10
  VSH64_26295 [WSE26391.1]
  VSH64_05975 [WSE31656.1]
CBM13
  VSH64_44120 [WSE29707.1]
CBM13+GH18
  VSH64_31895 [WSE27446.1]
CBM13+GH55
  VSH64_45545 [WSE29982.1]
CBM16+GH18
  VSH64_16965 [WSE33778.1]
  VSH64_45955 [WSE30062.1]
CBM32
  VSH64_37425 [WSE28472.1]
CBM32+GH2
  VSH64_14405 [WSE33291.1]
CBM32+GH92+CBMnc
  VSH64_12685 [WSE32961.1]
CBM48+GH13
  VSH64_17090 (GlgX) [WSE33800.1]
  VSH64_17105 (GlgX) [WSE33803.1]
  VSH64_17095 (TreZ) [WSE33801.1]
  VSH64_17060 (GlgB) [WSE33794.1]
CBM56+GH55
  VSH64_13085 [WSE33038.1]
CBMnc
  VSH64_16860 [WSE33758.1]

Name of this entry: Amycolatopsis rhabdoformis NCIMB 14900.